Phenylacetate degradation in Neomoorella humiferrea

Class: Aromatic compound metabolism. Proteins placed by automatic annotation (unreviewed entries).

Member: phenylacetate--CoA ligase (EC 6.2.1.30). Genes: paaK_2 (MOHU_24730, A0A2T0AKQ5), MOHU_14150 (A0A2T0ARQ6), paaK_1 (MOHU_05370, A0A2T0AWC2)
  2-phenylacetate + ATP + CoA = phenylacetyl-CoA + AMP + diphosphate [RHEA:20956]
